Organism: Paludibaculum fermentans. Proteins placed by automatic annotation (unreviewed entries).

Member: lipid IVA 3-deoxy-D-manno-octulosonic acid transferase (EC 2.4.99.12). Genes: lpxK (IRI77_06990, A0A7S7SMA4)
  lipid IVA (E. coli) + CMP-3-deoxy-beta-D-manno-octulosonate = alpha-Kdo-(2->6)-lipid IVA (E. coli) + CMP + H(+) [RHEA:28066]

Pathway: LPS core biosynthesis (bacterial outer membrane biogenesis) in Paludibaculum fermentans.
